Nitrate reduction (assimilation) in Saccharomonospora piscinae

Class: Nitrogen metabolism. Proteins placed by automatic annotation (unreviewed entries).

Member: assimilatory sulfite reductase (ferredoxin) (EC 1.8.7.1). Genes: B1813_17770 (A0A1V8ZZC3)
  hydrogen sulfide + 6 oxidized [2Fe-2S]-[ferredoxin] + 3 H2O = sulfite + 6 reduced [2Fe-2S]-[ferredoxin] + 7 H(+) [RHEA:23132]
